Pathway: Nucleotide excision repair - Vibrio chaetopteri
KEGG pathway vck03420
Organism: Vibrio chaetopteri (Prokaryotes > Bacteria > other Gammaproteobacteria > Vibrio)
Projected from a reference pathway through KEGG orthologs, so not all of it need apply to this organism.
Class: Genetic Information Processing > Replication and repair

Genes
mfd (PG915_11305): (GenBank) transcription-repair coupling factor [K03723; EC 5.6.2.4]
uvrA (PG915_14125): (GenBank) excinuclease ABC subunit UvrA [K03701]
uvrB (PG915_11620): (GenBank) excinuclease ABC subunit UvrB [K03702]
uvrB (PG915_19925): (GenBank) excinuclease ABC subunit UvrB [K03702]
uvrD (PG915_01145): (GenBank) DNA helicase II [K03657; EC 5.6.2.4]
polA (PG915_00105): (GenBank) DNA polymerase I [K02335; EC 2.7.7.7]
ligA (PG915_13010): (GenBank) NAD-dependent DNA ligase LigA [K01972; EC 6.5.1.2]
